Peptidoglycan biosynthesis - Devosia algicola
KEGG pathway dag00550
Organism: Devosia algicola (Prokaryotes > Bacteria > Alphaproteobacteria > Devosia)
Derived from the reference map by orthology, which does not show that the pathway is active here.
Class: Metabolism > Glycan biosynthesis and metabolism

Peptidoglycan is a macromolecule made of long aminosugar strands cross-linked by short peptides. It forms the cell wall in bacteria surrounding the cytoplasmic membrane. The glycan strands are typically comprised of repeating N-acetylglucosamine (GlcNAc) and N-acetylmuramic acid (MurNAc) disaccharides. Each MurNAc is linked to a peptide of three to five amino acid residues. Disaccharide subunits are first assembled on the cytoplasmic side of the bacterial membrane on a polyisoprenoid anchor (lipid I and II). Polymerization of disaccharide subunits by transglycosylases and cross-linking of glycan strands by transpeptidases occur on the other side of the membrane. Bacterial cell wall biosynthesis inhibitors form a major class of antibiotics.

Reactions:
  UDP-N-acetyl-3-(1-carboxyvinyl)-D-glucosamine => UDP-N-acetylmuramate. UDP-N-acetylmuramate + NAD+ <=> UDP-N-acetyl-3-(1-carboxyvinyl)-D-glucosamine + NADH + H+ (R03191, EC 1.3.1.98). Catalysed by UDP-N-acetylmuramate dehydrogenase: murB (PSQ19_07290).
  UDP-N-acetylmuramate => UDP-N-acetylmuramoyl-L-alanine. ATP + UDP-N-acetylmuramate + L-Alanine <=> ADP + Orthophosphate + UDP-N-acetylmuramoyl-L-alanine (R03193, EC 6.3.2.8). Catalysed by UDP-N-acetylmuramate--alanine ligase: murC (PSQ19_07295).
  UDP-N-acetylmuramoyl-L-alanyl-gamma-D-glutamyl-L-lysine + D-Alanyl-D-alanine => UDPMurNAc(oyl-L-Ala-D-gamma-Glu-L-Lys-D-Ala-D-Ala). ATP + UDP-N-acetylmuramoyl-L-alanyl-gamma-D-glutamyl-L-lysine + D-Alanyl-D-alanine <=> ADP + Orthophosphate + UDPMurNAc(oyl-L-Ala-D-gamma-Glu-L-Lys-D-Ala-D-Ala) (R04573, EC 6.3.2.10). Catalysed by UDP-N-acetylmuramoyl-tripeptide--D-alanyl-D-alanine ligase: PSQ19_07315.
  UDPMurNAc(oyl-L-Ala-D-gamma-Glu-L-Lys-D-Ala-D-Ala) + di-trans,poly-cis-Undecaprenyl phosphate => MurAc(oyl-L-Ala-D-gamma-Glu-L-Lys-D-Ala-D-Ala)-diphospho-undecaprenol. UDPMurNAc(oyl-L-Ala-D-gamma-Glu-L-Lys-D-Ala-D-Ala) + di-trans,poly-cis-Undecaprenyl phosphate <=> UMP + MurAc(oyl-L-Ala-D-gamma-Glu-L-Lys-D-Ala-D-Ala)-diphospho-undecaprenol (R05629, EC 2.7.8.13). Catalysed by phospho-N-acetylmuramoyl-pentapeptide-transferase: mraY (PSQ19_07310).
  MurAc(oyl-L-Ala-D-gamma-Glu-L-Lys-D-Ala-D-Ala)-diphospho-undecaprenol => Undecaprenyl-diphospho-N-acetylmuramoyl-(N-acetylglucosamine)-L-alanyl-gamma-D-glutamyl-L-lysyl-D-alanyl-D-alanine. MurAc(oyl-L-Ala-D-gamma-Glu-L-Lys-D-Ala-D-Ala)-diphospho-undecaprenol + UDP-N-acetyl-alpha-D-glucosamine <=> Undecaprenyl-diphospho-N-acetylmuramoyl-(N-acetylglucosamine)-L-alanyl-gamma-D-glutamyl-L-lysyl-D-alanyl-D-alanine + UDP (R05662, EC 2.4.1.227). Catalysed by UDP-N-acetylglucosamine--N-acetylmuramyl-(pentapeptide) pyrophosphoryl-undecaprenol N-acetylglucosamine transferase: murG (PSQ19_07300).
  UDP-N-acetylmuramoyl-L-alanyl-D-glutamate => UDP-N-acetylmuramoyl-L-alanyl-gamma-D-glutamyl-meso-2,6-diaminopimelate. ATP + UDP-N-acetylmuramoyl-L-alanyl-D-glutamate + meso-2,6-Diaminoheptanedioate <=> ADP + Orthophosphate + UDP-N-acetylmuramoyl-L-alanyl-gamma-D-glutamyl-meso-2,6-diaminopimelate (R02788, EC 6.3.2.13). Catalysed by UDP-N-acetylmuramoyl-L-alanyl-D-glutamate--2,6-diaminopimelate ligase: PSQ19_07320.
  UDP-N-acetylmuramoyl-L-alanyl-gamma-D-glutamyl-meso-2,6-diaminopimelate + D-Alanyl-D-alanine => UDP-N-acetylmuramoyl-L-alanyl-D-glutamyl-6-carboxy-L-lysyl-D-alanyl-D-alanine. ATP + UDP-N-acetylmuramoyl-L-alanyl-gamma-D-glutamyl-meso-2,6-diaminopimelate + D-Alanyl-D-alanine <=> ADP + Orthophosphate + UDP-N-acetylmuramoyl-L-alanyl-D-glutamyl-6-carboxy-L-lysyl-D-alanyl-D-alanine (R04617, EC 6.3.2.10). Catalysed by UDP-N-acetylmuramoyl-tripeptide--D-alanyl-D-alanine ligase: PSQ19_07315.
  UDP-N-acetylmuramoyl-L-alanyl-D-glutamyl-6-carboxy-L-lysyl-D-alanyl-D-alanine + di-trans,poly-cis-Undecaprenyl phosphate => Undecaprenyl-diphospho-N-acetylmuramoyl-L-alanyl-D-glutamyl-meso-2,6-diaminopimeloyl-D-alanyl-D-alanine. UDP-N-acetylmuramoyl-L-alanyl-D-glutamyl-6-carboxy-L-lysyl-D-alanyl-D-alanine + di-trans,poly-cis-Undecaprenyl phosphate <=> UMP + Undecaprenyl-diphospho-N-acetylmuramoyl-L-alanyl-D-glutamyl-meso-2,6-diaminopimeloyl-D-alanyl-D-alanine (R05630, EC 2.7.8.13). Catalysed by phospho-N-acetylmuramoyl-pentapeptide-transferase: mraY.
  Undecaprenyl-diphospho-N-acetylmuramoyl-L-alanyl-D-glutamyl-meso-2,6-diaminopimeloyl-D-alanyl-D-alanine => Undecaprenyl-diphospho-N-acetylmuramoyl-(N-acetylglucosamine)-L-alanyl-D-glutamyl-meso-2,6-diaminopimeloyl-D-alanyl-D-alanine. Undecaprenyl-diphospho-N-acetylmuramoyl-L-alanyl-D-glutamyl-meso-2,6-diaminopimeloyl-D-alanyl-D-alanine + UDP-N-acetyl-alpha-D-glucosamine <=> Undecaprenyl-diphospho-N-acetylmuramoyl-(N-acetylglucosamine)-L-alanyl-D-glutamyl-meso-2,6-diaminopimeloyl-D-alanyl-D-alanine + UDP (R05032, EC 2.4.1.227). Catalysed by UDP-N-acetylglucosamine--N-acetylmuramyl-(pentapeptide) pyrophosphoryl-undecaprenol N-acetylglucosamine transferase: murG.
  UDP-N-acetylmuramoyl-L-alanine => UDP-N-acetyl-alpha-D-muramoyl-L-alanyl-L-glutamate. ATP + UDP-N-acetylmuramoyl-L-alanine + L-Glutamate <=> ADP + Orthophosphate + UDP-N-acetyl-alpha-D-muramoyl-L-alanyl-L-glutamate (R12272, EC 6.3.2.53). Catalysed by UDP-N-acetylmuramoyl-L-alanine---L-glutamate ligase: murD (PSQ19_08915).
  UDP-N-acetyl-alpha-D-muramoyl-L-alanyl-L-glutamate => UDP-N-acetylmuramoyl-L-alanyl-D-glutamate. ATP + UDP-N-acetyl-alpha-D-muramoyl-L-alanyl-L-glutamate + H2O <=> AMP + Diphosphate + UDP-N-acetylmuramoyl-L-alanyl-D-glutamate (R12271, EC 5.1.1.23). Catalysed by UDP-N-acetyl-alpha-D-muramoyl-L-alanyl-L-glutamate epimerase: PSQ19_08910.
  UDP-N-acetyl-3-(1-carboxyvinyl)-D-glucosamine => UDP-N-acetylmuramate. UDP-N-acetylmuramate + NADP+ <=> UDP-N-acetyl-3-(1-carboxyvinyl)-D-glucosamine + NADPH + H+ (R03192, EC 1.3.1.98). Catalysed by UDP-N-acetylmuramate dehydrogenase: murB.
  D-Alanine <=> D-Alanyl-D-alanine. ATP + 2 D-Alanine <=> ADP + Orthophosphate + D-Alanyl-D-alanine (R01150, EC 6.3.2.4). Catalysed by D-alanine-D-alanine ligase: PSQ19_07285.
  trans,trans-Farnesyl diphosphate => di-trans,poly-cis-Undecaprenyl diphosphate. trans,trans-Farnesyl diphosphate + 8 Isopentenyl diphosphate <=> di-trans,poly-cis-Undecaprenyl diphosphate + 8 Diphosphate (R06447, EC 2.5.1.31). Catalysed by undecaprenyl diphosphate synthase: PSQ19_03325.
  di-trans,poly-cis-Undecaprenyl diphosphate => di-trans,poly-cis-Undecaprenyl phosphate. di-trans,poly-cis-Undecaprenyl diphosphate + H2O <=> di-trans,poly-cis-Undecaprenyl phosphate + Orthophosphate (R05627, EC 3.6.1.27). Catalysed by undecaprenyl-diphosphatase: PSQ19_14530.

Other genes on the map:
  PSQ19_11730: transglycosylase domain-containing protein [K03814; EC 2.4.99.28]
  PSQ19_00410: PBP1A family penicillin-binding protein [K05366; EC 2.4.99.28, 3.4.16.4]
  PSQ19_14325: transglycosylase domain-containing protein [K05366; EC 2.4.99.28, 3.4.16.4]
  PSQ19_02805: penicillin-binding transpeptidase domain-containing protein [K05367; EC 2.4.99.28]
  PSQ19_07325: penicillin-binding protein 2 [K03587; EC 3.4.16.4]
  PSQ19_03945: D-alanyl-D-alanine carboxypeptidase [K07258; EC 3.4.16.4]
